Organism: Eragrostis curvula
Source: MapMan bin assignment (PLAZA 5.0)

Genes assigned to this bin (2):
- EJB05_42788
- EJB05_42748

MapMan bin: Lipid metabolism > glycerolipid biosynthesis > phosphatidylethanolamine > mitochondrial phosphatidylserine decarboxylation pathway > phosphatidylserine-transfer-dependent route > UPS2-Mdm35 phospholipid transfer complex > component Mdm35
Identifier: 5.2.4.3.1.1.2
Parent bin: Lipid metabolism > glycerolipid biosynthesis > phosphatidylethanolamine > mitochondrial phosphatidylserine decarboxylation pathway > phosphatidylserine-transfer-dependent route > UPS2-Mdm35 phospholipid transfer complex
